MapMan bin: Protein biosynthesis > aminoacyl-tRNA synthetase activities > proline-tRNA ligase
Species: Brassica oleracea
Database: MapMan bin assignment (PLAZA 5.0)
Identifier: 17.2.17
Parent bin: Protein biosynthesis > aminoacyl-tRNA synthetase activities

Genes assigned to this bin (7):
- BolC8t51286H
- BolC4t26172H
- BolC2t08096H
- BolC6t37974H
- BolC9t57078H
- BolC4t26174H
- BolC6t37975H
